Ether lipid metabolism in Mixta mediterraneensis
Subsystem of 2758443.3 (emmamglass/ProbioticsAndWomensHealth), a genome-scale metabolic model of Mixta mediterraneensis. It holds 3 reactions and 2 genes.
The model file names no subsystems; reactions are grouped by the subsystem or pathway that their identifiers have in BiGG, VMH, KEGG or MetaCyc, so a group may be only a fragment of its pathway.
The model names genes by KEGG entries, such as pagc:BEE12_07585. These are probably homologs, not this organism's own genes.

- 1-Radyl-2-acyl-sn-glycero-3-phosphocholine + H2O ⇌ Carboxylic acid + 1-Alkyl-sn-glycero-3-phosphocholine + H+ in the cytosol. Plasmanylcholine 2-acylhydrolase (EC 3.1.1.4), encoded by pagc:BEE12_07585.
- Plasmenylethanolamine + H2O ⇌ 1-Alkenylglycerophosphoethanolamine + Carboxylic acid + H+ in the cytosol. Plasmenylethanolamine 2-acylhydrolase (EC 3.1.1.4), encoded by pagc:BEE12_07585.
- H2O + Plasmenylethanolamine ⇌ Aminoethanol + 2-Acyl-1-(1-alkenyl)-sn-glycero-3-phosphate + H+ in the cytosol. R07385 (EC 3.1.4.4), encoded by dao:Desac_1349.

Genes: pagc:BEE12_07585, dao:Desac_1349